UMP biosynthesis II in Undaria pinnatifida
Subsystem of 16bestgem Undaria pinnatifida, a genome-scale metabolic model of Undaria pinnatifida. It holds 5 reactions and 13 genes.

reaction | equation | compartment | EC | gene rule | PMID
CARBPSYN-RXN: Carbon-dioxide:L-glutamine amido-ligase (ADP-forming, | 2 ATP + L-glutamine + hydrogencarbonate + H2O => L-glutamate + carbamoyl phosphate + 2 ADP + phosphate + 2 H+ | cytosol | - | (UNPIN0136CG0340) or (UNPIN0783CG0020 and UNPIN1395CG0020) or (UNPIN0005CG0930) or (UNPIN0366CG0160 and UNPIN1935CG0020) or (UNPIN0219CG0100) or (UNPIN0728CG0020) or (UNPIN3077CG0010) or (UNPIN3488CG0010) | -
ASPCARBTRANS-RXN: Carbamoyl-phosphate:L-aspartate carbamoyltransferase | L-aspartate + carbamoyl phosphate <=> H+ + N-carbamoyl-L-aspartate + phosphate | cytosol | - | (UNPIN0005CG0930) or (UNPIN0136CG0340) or (UNPIN0728CG0020) or (UNPIN3077CG0010) or (UNPIN3488CG0010) | -
DIHYDROOROT-RXN: (S)-Dihydroorotate amidohydrolase | (S)-dihydroorotate + H2O <=> H+ + N-carbamoyl-L-aspartate | cytosol | - | (UNPIN0136CG0340) or (UNPIN0038CG0370) or (UNPIN0005CG0930) or (UNPIN0728CG0020) or (UNPIN3077CG0010) or (UNPIN3488CG0010) | -
OROPRIBTRANS-RXN: Orotidine-5'-phosphate:pyrophosphate phosphoribosyltransferase | orotidine 5'-phosphate + diphosphate <=> 5-phospho-α-D-ribose 1-diphosphate + orotate | cytosol | - | (UNPIN0261CG0030 and UNPIN0261CG0020) or (UNPIN0261CG0020) or (UNPIN0261CG0030) | -
OROTPDECARB-RXN: Orotidine-5'-phosphate carboxy-lyase | H+ + orotidine 5'-phosphate => CO2 + UMP | cytosol | - | (UNPIN0261CG0020) or (UNPIN0261CG0030) or (UNPIN0261CG0030 and UNPIN0261CG0020) | -